Pathway: Glyoxylate and dicarboxylate metabolism - Streptomyces prasinus
KEGG pathway spra00630
Organism: Streptomyces prasinus (Prokaryotes > Bacteria > Actinomycetota > Streptomyces)
Derived from the reference map by orthology, which does not show that the pathway is active here.
Class: Metabolism > Carbohydrate metabolism

[Glyoxylate cycle (module M00012, partly present)]
1. Acetyl-CoA + Oxaloacetate <=> Citrate. Citrate + CoA <=> Acetyl-CoA + H2O + Oxaloacetate (R00351, EC 2.3.3.1). Catalysed by citrate synthase: CP972_13020, CP972_15925.
2. Citrate <=> cis-Aconitate. Citrate <=> cis-Aconitate + H2O (R01325, EC 4.2.1.3). Catalysed by aconitate hydratase: acnA (CP972_27825).
3. cis-Aconitate <=> Isocitrate. Isocitrate <=> cis-Aconitate + H2O (R01900, EC 4.2.1.3). Catalysed by aconitate hydratase: acnA.
4. Isocitrate => Glyoxylate. Reaction R00479. No gene is listed for this step.
5. Acetyl-CoA + Glyoxylate <=> (S)-Malate. (S)-Malate + CoA <=> Acetyl-CoA + H2O + Glyoxylate (R00472, EC 2.3.3.9). Catalysed by malate synthase: CP972_29140.
6. (S)-Malate <=> Oxaloacetate. (S)-Malate + NAD+ <=> Oxaloacetate + NADH + H+ (R00342, EC 1.1.1.37). Catalysed by malate dehydrogenase: CP972_21995.

[Propanoyl-CoA metabolism, propanoyl-CoA => succinyl-CoA (module M00741, partly present)]
1. Propanoyl-CoA => (S)-Methylmalonyl-CoA. ATP + Propanoyl-CoA + HCO3- <=> ADP + Orthophosphate + (S)-Methylmalonyl-CoA (R01859, EC 6.4.1.3). Catalysed by acetyl-CoA/propionyl-CoA/long-chain acyl-CoA carboxylase, biotin carboxylase, biotin carboxyl carrier protein: CP972_22440; propionyl-CoA/long-chain acyl-CoA carboxylase carboxyl transferase subunit: CP972_22460; acyl-CoA carboxylase epsilon subunit: CP972_22455.
2. (S)-Methylmalonyl-CoA => (R)-Methylmalonyl-CoA. (R)-Methylmalonyl-CoA <=> (S)-Methylmalonyl-CoA (R02765, EC 5.1.99.1). Catalysed by methylmalonyl-CoA/ethylmalonyl-CoA epimerase: mce (CP972_24525).
3. (R)-Methylmalonyl-CoA <=> Succinyl-CoA (R00833, EC 5.4.99.2). Catalysed by methylmalonyl-CoA mutase, N-terminal domain: CP972_22180.

[Further reactions]
- Acetyl-CoA => Acetoacetyl-CoA. 2 Acetyl-CoA <=> CoA + Acetoacetyl-CoA (R00238, EC 2.3.1.9). Catalysed by acetyl-CoA C-acetyltransferase: CP972_14740, CP972_20715, CP972_24530, CP972_30835, CP972_31390, CP972_32380.
- (2S)-Ethylmalonyl-CoA <=> (2R)-Ethylmalonyl-CoA (R09979, EC 5.1.99.1). Catalysed by methylmalonyl-CoA/ethylmalonyl-CoA epimerase: mce.
- (2R)-Ethylmalonyl-CoA <=> (2S)-Methylsuccinyl-CoA (R09292, EC 5.4.99.63). Catalysed by ethylmalonyl-CoA mutase: CP972_29690.
- 2-Phosphoglycolate => Glycolate. 2-Phosphoglycolate + H2O <=> Glycolate + Orthophosphate (R01334, EC 3.1.3.18). Catalysed by phosphoglycolate phosphatase: CP972_16185.
- Glycolate + Oxygen <=> Glyoxylate + Hydrogen peroxide (R00475, EC 1.1.3.15). Catalysed by glycolate dehydrogenase FAD-linked subunit: CP972_13980.
- Hydrogen peroxide => Oxygen. 2 Hydrogen peroxide <=> Oxygen + 2 H2O (R00009, EC 1.11.1.6). Catalysed by catalase: CP972_12335, CP972_26960, CP972_02825.
- Glycine => L-Serine. 5,10-Methylenetetrahydrofolate + Glycine + H2O <=> Tetrahydrofolate + L-Serine (R00945, EC 2.1.2.1). Catalysed by glycine hydroxymethyltransferase: CP972_22050, CP972_24365, CP972_24790.
- Glycine => Ammonia. Glycine + Tetrahydrofolate + NAD+ <=> 5,10-Methylenetetrahydrofolate + Ammonia + CO2 + NADH + H+ (R01221, EC 1.4.1.27). Catalysed by glycine cleavage system P protein (glycine dehydrogenase): gcvP (CP972_05970); dihydrolipoyl dehydrogenase: lpdA (CP972_10015); glycine cleavage system T protein (aminomethyltransferase): gcvT (CP972_24800); glycine cleavage system H protein: gcvH (CP972_24795).
- 2-Oxoglutarate + Glyoxylate => 2-Hydroxy-3-oxoadipate. 2-Hydroxy-3-oxoadipate + CO2 <=> 2-Oxoglutarate + Glyoxylate (R00474, EC 2.2.1.5). Catalysed by multifunctional 2-oxoglutarate metabolism enzyme: CP972_24110.
- Glycolate => Glyoxylate. Glycolate + Acceptor <=> Glyoxylate + Reduced acceptor (R00476, EC 1.1.99.14). Catalysed by glycolate dehydrogenase FAD-linked subunit: CP972_13980.
- L-Glutamate => L-Glutamine. ATP + L-Glutamate + Ammonia <=> ADP + Orthophosphate + L-Glutamine (R00253, EC 6.3.1.2). Catalysed by glutamine synthetase: CP972_07180, glnA (CP972_10100), CP972_10135, CP972_10295.
- D-Glycerate => 2-Phospho-D-glycerate. D-Glycerate + ATP <=> 2-Phospho-D-glycerate + ADP (R08572, EC 2.7.1.165). Catalysed by glycerate 2-kinase: CP972_29660.
- Acetate => Acetyl-CoA. ATP + Acetate + CoA <=> AMP + Diphosphate + Acetyl-CoA (R00235, EC 6.2.1.1). Catalysed by acetyl-CoA synthetase: acs (CP972_19795), CP972_28700.
- 4-Hydroxy-2-oxoglutarate <=> Pyruvate + Glyoxylate (R00470, EC 4.1.3.42). Catalysed by 2-dehydro-3-deoxyphosphogluconate aldolase / (4S)-4-hydroxy-2-oxoglutarate aldolase: CP972_10680.
- N-Formylderivatives => Formate. 10-Formyltetrahydrofolate + H2O <=> Formate + Tetrahydrofolate (R00944, EC 3.5.1.10). Catalysed by formyltetrahydrofolate deformylase: purU (CP972_15875).
- meso-Tartaric acid <=> 2-Hydroxy-3-oxosuccinate. meso-Tartaric acid + NAD+ <=> 2-Hydroxy-3-oxosuccinate + NADH + H+ (R02545, EC 1.1.1.93). Catalysed by tartrate dehydrogenase/decarboxylase / D-malate dehydrogenase: CP972_00670.
- (R,R)-Tartaric acid <=> 2-Hydroxy-3-oxosuccinate. (R,R)-Tartaric acid + NAD+ <=> 2-Hydroxy-3-oxosuccinate + NADH + H+ (R06180, EC 1.1.1.93). Catalysed by tartrate dehydrogenase/decarboxylase / D-malate dehydrogenase: CP972_00670.

[Modules complete in this genome]
- Glycine cleavage system (M00621)
